Phospholipid biosynthesis in Acidianus hospitalis W1

Genome GCF_000213215.1 (Crenarchaeota); 3 of 8 orthologous groups present.

- Cls, Phosphatidylserine/phosphatidylglycerophosphate/cardiolipin synthase (COG1502; EC 2.7.8.8): AHOS_RS02095 (WP_013775212.1, 342 aa)
- PgsA, Phosphatidylglycerophosphate synthase (COG0558; EC 2.7.8.5): AHOS_RS06085 (WP_187287250.1, 194 aa)
- PgpB, Membrane-associated phospholipid phosphatase (COG0671; EC 3.1.3.27): AHOS_RS02230 (WP_013775239.1, 202 aa)
Not found in this genome: PlsB (COG2937), PlsC (COG0204), CdsA (COG0575), Psd (COG0688), PgpA (COG1267)
